Clusters of the STRING functional association network
Organism: Cucumis sativus
Each line gives the genes, then the name.

Csa_4G269120, Csa_3G133910, Csa_2G375750, Csa_1G570120, Csa_1G570110 -> Amidase, conserved site, and [2Fe-2S]-binding
Csa_7G435520, Csa_6G087870, Csa_2G379350, Csa_2G264010, Csa_1G046290 -> Negative regulation of sulfur metabolic process, and indole-3-pyruvate monooxygenase activity
Csa_4G430820, Csa_3G264750, Csa_3G194380, Csa_2G070920, Csa_1G242600 -> Proximal/distal pattern formation, and FAD binding domain
Csa_7G062910, Csa_7G237300, Csa_7G267900, Csa_6G061760, Csa_6G401340, Csa_6G361310, Csa_4G025190, Csa_4G279870, Csa_3G033750, Csa_4G639160, Csa_3G129470, Csa_3G033760, Csa_4G618410, Csa_3G592100, Csa_3G592110, Csa_3G825140, Csa_3G912950, Csa_2G234520, Csa_2G360060, Csa_2G302210, Csa_2G234530, Csa_1G038950, Csa_1G264540, Csa_1G597790 -> Mixed, incl. Alpha/beta hydrolase fold, and N,N-dimethylaniline monooxygenase activity
Csa_6G401340, Csa_4G279870, Csa_3G033750, Csa_4G639160, Csa_3G033760, Csa_3G592100, Csa_3G592110, Csa_2G234520, Csa_2G360060, Csa_2G302210, Csa_2G234530 -> Alpha/beta hydrolase fold, and Flavin monooxygenase FMO
Csa_7G056490, Csa_7G075060, Csa_6G426900, Csa_6G139210, Csa_6G176930, Csa_4G011710, Csa_3G782730, Csa_2G237180, Csa_2G075360, Csa_2G367220 -> Synthesis of diphthamide-EEF2
Csa_3G592100, Csa_3G592110, Csa_2G234520, Csa_2G360060, Csa_2G234530 -> Alpha/beta hydrolase fold
Csa_7G062910, Csa_7G267900, Csa_6G061760, Csa_4G025190, Csa_3G129470, Csa_3G912950, Csa_1G597790 -> Caspase domain, and Bax inhibitor 1-related
Csa_7G056490, Csa_7G075060, Csa_6G139210, Csa_2G075360, Csa_2G367220 -> Peptidyl-diphthamide metabolic process
Csa_6G072990, Csa_7G375730, Csa_6G124040, Csa_6G361320, Csa_6G120420, Csa_6G133660, Csa_6G125250, Csa_6G361280, Csa_5G612890, Csa_5G616330, Csa_5G631510, Csa_5G633280, Csa_5G647330, Csa_5G647320, Csa_5G612860, Csa_5G647370, Csa_5G615820, Csa_4G303680, Csa_4G304760, Csa_4G064120, Csa_4G303170, Csa_4G304250, Csa_5G647390, Csa_4G064640, Csa_4G015810, Csa_4G303130, Csa_4G303160, Csa_4G304240, Csa_4G303690, Csa_3G126940, Csa_4G648570, Csa_3G119670, Csa_3G133380, Csa_3G133370, Csa_3G889150, Csa_3G901080, Csa_2G294870, Csa_2G360570, Csa_2G294910, Csa_2G401430, Csa_2G360560, Csa_2G295960, Csa_2G406110, Csa_1G466560, Csa_1G264550, Csa_1G534750 -> Mixed, incl. Glutathione S-transferase Omega/Tau-like, and Alpha/beta hydrolase fold-3
Csa_7G375730, Csa_6G124040, Csa_6G361320, Csa_6G120420, Csa_6G133660, Csa_6G125250, Csa_6G361280, Csa_5G612890, Csa_5G631510, Csa_5G647330, Csa_5G647320, Csa_5G612860, Csa_5G647370, Csa_4G303680, Csa_4G304760, Csa_4G064120, Csa_4G303170, Csa_4G304250, Csa_5G647390, Csa_4G064640, Csa_4G015810, Csa_4G303130, Csa_4G303160, Csa_4G304240, Csa_4G303690, Csa_3G126940, Csa_4G648570, Csa_3G119670, Csa_3G133380, Csa_3G133370, Csa_3G889150, Csa_3G901080, Csa_2G401430, Csa_1G466560, Csa_1G264550, Csa_1G534750 -> Mixed, incl. Glutathione S-transferase Omega/Tau-like, and Alpha/beta hydrolase fold-3
Csa_7G375730, Csa_6G124040, Csa_6G361320, Csa_6G120420, Csa_6G133660, Csa_6G125250, Csa_6G361280, Csa_5G647330, Csa_5G647320, Csa_5G647370, Csa_4G303680, Csa_4G064120, Csa_4G303170, Csa_5G647390, Csa_4G064640, Csa_4G015810, Csa_4G303130, Csa_4G304240, Csa_4G303690, Csa_3G119670, Csa_3G133380, Csa_3G133370, Csa_3G889150, Csa_2G401430, Csa_1G466560, Csa_1G264550, Csa_1G534750 -> Glutathione S-transferase Omega/Tau-like, and Alpha/beta hydrolase fold-3
Csa_7G375730, Csa_6G361320, Csa_6G120420, Csa_6G133660, Csa_6G361280, Csa_5G647330, Csa_5G647320, Csa_5G647370, Csa_4G303680, Csa_4G064120, Csa_4G303170, Csa_5G647390, Csa_4G064640, Csa_4G303130, Csa_4G304240, Csa_3G133380, Csa_3G133370, Csa_2G401430, Csa_1G466560, Csa_1G264550, Csa_1G534750 -> Alpha/beta hydrolase fold-3, and Glutathione S-transferase Omega/Tau-like
Csa_6G120420, Csa_6G361280, Csa_5G647320, Csa_5G647370, Csa_4G064120, Csa_4G303170, Csa_5G647390, Csa_4G064640, Csa_4G303130, Csa_3G133380, Csa_3G133370, Csa_2G401430, Csa_1G466560, Csa_1G264550, Csa_1G534750 -> Steryl acetyl hydrolase, and Glutathione S-transferase Omega/Tau-like
Csa_6G120420, Csa_6G361280, Csa_5G647370, Csa_4G064120, Csa_5G647390, Csa_4G064640, Csa_4G303130, Csa_3G133370, Csa_1G466560, Csa_1G534750 -> Mixed, incl. Steryl acetyl hydrolase, and Glutathione S-transferase, C-terminal domain
Csa_5G647370, Csa_4G064120, Csa_5G647390, Csa_4G303130, Csa_1G534750 -> Mixed, incl. Chitin-binding, and Steryl acetyl hydrolase
Csa_6G124040, Csa_6G125250, Csa_4G015810, Csa_3G119670, Csa_3G889150 -> Flavin monooxygenase FMO, and Regulation of cytokinesis
Csa_5G612890, Csa_5G612860, Csa_4G304250, Csa_3G126940, Csa_4G648570 -> 3-oxo-5-alpha-steroid 4-dehydrogenase/very-long-chain enoyl-CoA reductase, and Tyrosine biosynthetic process
Csa_6G072990, Csa_5G616330, Csa_5G633280, Csa_5G615820, Csa_2G294870, Csa_2G360570, Csa_2G294910, Csa_2G360560, Csa_2G295960, Csa_2G406110 -> Patatin-like phospholipase, and Gamma-aminobutyric acid transport
Csa_6G072990, Csa_5G616330, Csa_5G615820, Csa_2G360570, Csa_2G294910 -> Gamma-aminobutyric acid transport, and Beta-amylase activity
Csa_7G014550, Csa_7G071520, Csa_7G049260, Csa_7G373500, Csa_6G315640, Csa_6G301030, Csa_6G327970, Csa_6G516580, Csa_6G344250, Csa_5G139420, Csa_6G507290, Csa_5G467390, Csa_5G610350, Csa_5G177060, Csa_5G209480, Csa_4G006200, Csa_5G467900, Csa_4G314470, Csa_4G095030, Csa_4G651230, Csa_4G625040, Csa_3G104880, Csa_4G639210, Csa_3G020040, Csa_3G179080, Csa_3G126900, Csa_3G728100, Csa_3G736630, Csa_3G806810, Csa_3G878770, Csa_3G765090, Csa_2G378520, Csa_2G237170, Csa_2G033260, Csa_2G271380, Csa_2G401340, Csa_1G568520, Csa_1G568550 -> Mixed, incl. Peptidyl-threonine dephosphorylation, and Regulation of NF-kappa B signaling
Csa_7G071520, Csa_7G049260, Csa_7G373500, Csa_6G301030, Csa_6G327970, Csa_6G344250, Csa_5G139420, Csa_6G507290, Csa_5G467390, Csa_5G209480, Csa_5G467900, Csa_4G314470, Csa_4G095030, Csa_4G651230, Csa_3G104880, Csa_3G765090, Csa_2G378520, Csa_2G237170, Csa_2G033260, Csa_2G401340, Csa_1G568520 -> Protein phosphatase 2C family, and Regulation of NF-kappa B signaling
Csa_7G071520, Csa_7G049260, Csa_7G373500, Csa_6G301030, Csa_6G344250, Csa_5G139420, Csa_5G467390, Csa_5G209480, Csa_5G467900, Csa_4G651230, Csa_3G104880, Csa_3G765090, Csa_2G378520, Csa_2G033260, Csa_2G401340, Csa_1G568520 -> Regulation of NF-kappa B signaling, and Protein phosphatase 2C family
Csa_7G049260, Csa_7G373500, Csa_6G301030, Csa_5G139420, Csa_5G467390, Csa_5G209480, Csa_5G467900, Csa_3G104880, Csa_3G765090, Csa_2G378520 -> Mixed, incl. Regulation of NF-kappa B signaling, and Centromere complex assembly
Csa_7G373500, Csa_6G301030, Csa_5G467900, Csa_3G104880, Csa_2G378520 -> Mixed, incl. Centromere complex assembly, and Regulation of NF-kappa B signaling
Csa_7G014550, Csa_6G315640, Csa_6G516580, Csa_5G610350, Csa_5G177060, Csa_4G006200, Csa_4G625040, Csa_4G639210, Csa_3G020040, Csa_3G179080, Csa_3G126900, Csa_3G728100, Csa_3G736630, Csa_3G806810, Csa_3G878770, Csa_2G271380, Csa_1G568550 -> Mixed, incl. Peptidyl-threonine dephosphorylation, and Triose phosphate transport
Csa_5G610350, Csa_4G006200, Csa_3G179080, Csa_3G806810, Csa_1G568550 -> Peptidyl-threonine dephosphorylation
Csa_6G315640, Csa_6G516580, Csa_5G177060, Csa_4G625040, Csa_3G126900, Csa_3G728100, Csa_3G736630, Csa_3G878770 -> Mixed, incl. Triose phosphate transport, and Peptidyl-threonine dephosphorylation
Csa_6G006690, Csa_6G017020, Csa_6G486740, Csa_6G504520, Csa_5G505220, Csa_5G633250, Csa_5G604060, Csa_4G047880, Csa_4G090360, Csa_4G293290, Csa_4G076250, Csa_4G649590, Csa_3G855420, Csa_3G902320, Csa_3G878960, Csa_2G004150, Csa_2G302230 -> Mixed, incl. Protein of unknown function (DUF502), and CID8-like protein, RNA recognition motif 2
Csa_6G017020, Csa_4G090360, Csa_4G076250, Csa_4G649590, Csa_3G878960 -> CID8-like protein, RNA recognition motif 2, and Polyadenylate-binding protein-interacting protein 5/6/7, CUE domain
Csa_6G006690, Csa_6G504520, Csa_5G633250, Csa_5G604060, Csa_4G047880 -> Protein ENHANCED DISEASE RESISTANCE 2, C-terminal, and G-box binding factor 1-like, bZIP domain, plant
Csa_7G033430, Csa_7G368100, Csa_6G042390, Csa_6G042420, Csa_6G042430, Csa_6G042410, Csa_6G102510, Csa_6G042400, Csa_6G127290, GATA, Csa_6G106190, Csa_6G526470, Csa_5G023880, Csa_5G126720, Csa_6G513460, Csa_5G002590, Csa_5G153090, Csa_5G126710, Csa_5G174580, Csa_5G223010, Csa_5G512910, Csa_4G013540, Csa_4G015750, Csa_4G025150, Csa_4G650170, Csa_4G268050, Csa_4G438550, Csa_3G016390, Csa_4G619050, Csa_3G020020, Csa_3G213510, Csa_3G285040, Csa_3G154320, Csa_3G154305, Csa_3G285030, Csa_3G710760, Csa_3G285540, Csa_3G656490, Csa_3G895100, Csa_2G059840, Csa_2G070890, Csa_3G889830, Csa_2G247610, Csa_2G271450, Csa_2G120970, Csa_1G014470, Csa_1G042320, Csa_1G257860, Csa_1G084310, Csa_1G573730, Csa_1G575050, Csa_1G561380, Csa_1G257870 -> tRNA aminoacylation for protein translation
Csa_7G033430, Csa_7G368100, Csa_6G102510, Csa_6G127290, GATA, Csa_6G106190, Csa_6G526470, Csa_5G023880, Csa_5G126720, Csa_6G513460, Csa_5G002590, Csa_5G153090, Csa_5G126710, Csa_5G174580, Csa_5G223010, Csa_5G512910, Csa_4G013540, Csa_4G015750, Csa_4G025150, Csa_4G650170, Csa_4G268050, Csa_4G438550, Csa_3G016390, Csa_4G619050, Csa_3G020020, Csa_3G213510, Csa_3G285040, Csa_3G154320, Csa_3G154305, Csa_3G285030, Csa_3G710760, Csa_3G285540, Csa_3G656490, Csa_3G895100, Csa_2G059840, Csa_2G070890, Csa_3G889830, Csa_2G247610, Csa_2G271450, Csa_2G120970, Csa_1G014470, Csa_1G042320, Csa_1G257860, Csa_1G084310, Csa_1G573730, Csa_1G575050, Csa_1G561380, Csa_1G257870 -> tRNA aminoacylation for protein translation
Csa_7G368100, GATA, Csa_6G106190, Csa_6G526470, Csa_5G023880, Csa_5G126720, Csa_6G513460, Csa_5G002590, Csa_5G153090, Csa_5G126710, Csa_5G223010, Csa_5G512910, Csa_4G013540, Csa_4G015750, Csa_4G025150, Csa_4G650170, Csa_4G268050, Csa_4G438550, Csa_3G016390, Csa_4G619050, Csa_3G020020, Csa_3G213510, Csa_3G285040, Csa_3G154320, Csa_3G154305, Csa_3G285030, Csa_3G710760, Csa_3G285540, Csa_3G895100, Csa_2G059840, Csa_2G070890, Csa_3G889830, Csa_2G247610, Csa_2G271450, Csa_2G120970, Csa_1G014470, Csa_1G042320, Csa_1G257860, Csa_1G084310, Csa_1G573730, Csa_1G575050, Csa_1G561380, Csa_1G257870 -> tRNA aminoacylation for protein translation
Csa_6G106190, Csa_6G526470, Csa_5G023880, Csa_5G126720, Csa_6G513460, Csa_5G002590, Csa_5G153090, Csa_5G126710, Csa_5G223010, Csa_5G512910, Csa_4G013540, Csa_4G015750, Csa_4G025150, Csa_4G268050, Csa_4G438550, Csa_3G016390, Csa_4G619050, Csa_3G213510, Csa_3G285040, Csa_3G154320, Csa_3G154305, Csa_3G285030, Csa_3G710760, Csa_3G285540, Csa_3G895100, Csa_2G059840, Csa_2G070890, Csa_3G889830, Csa_2G247610, Csa_2G271450, Csa_2G120970, Csa_1G014470, Csa_1G042320, Csa_1G257860, Csa_1G084310, Csa_1G575050, Csa_1G561380, Csa_1G257870 -> Cytosolic tRNA aminoacylation, and tRNA aminoacylation for protein translation
Csa_6G526470, Csa_5G023880, Csa_5G126720, Csa_6G513460, Csa_5G002590, Csa_5G153090, Csa_5G126710, Csa_5G223010, Csa_5G512910, Csa_4G013540, Csa_4G015750, Csa_4G025150, Csa_4G268050, Csa_4G438550, Csa_3G016390, Csa_4G619050, Csa_3G213510, Csa_3G154320, Csa_3G154305, Csa_3G710760, Csa_3G895100, Csa_2G059840, Csa_3G889830, Csa_2G247610, Csa_2G271450, Csa_2G120970, Csa_1G014470, Csa_1G042320, Csa_1G257860, Csa_1G084310, Csa_1G575050, Csa_1G561380, Csa_1G257870 -> Cytosolic tRNA aminoacylation, and Mitochondrial tRNA aminoacylation
Csa_7G068560, Csa_7G219790, Csa_7G018830, Csa_7G019860, Csa_7G354020, Csa_6G040570, Csa_6G404200, Csa_6G046290, Csa_6G127980, Csa_6G484570, Csa_6G516620, Csa_5G152250, Csa_5G161340, Csa_5G027440, Csa_5G515050, Csa_6G523330, Csa_5G604940, Csa_5G152260, Csa_5G161850, Csa_5G636480, Csa_4G083640, Csa_4G114210, Csa_4G119770, Csa_4G141210, Csa_4G049110, Csa_4G146240, Csa_4G293220, Csa_4G141240, Csa_3G026660, Csa_3G077700, Csa_3G368690, Csa_3G851880, Csa_2G000850, Csa_2G027460, Csa_2G028500, Csa_3G875440, Csa_2G070300, Csa_2G361550, Csa_2G380590, Csa_2G034740, Csa_2G429050, Csa_2G379990, Csa_2G380630, Csa_2G381700, Csa_2G381890, Csa_1G032990, Csa_1G014510, Csa_1G005570, Csa_1G071250, Csa_1G637440, Csa_1G538200, Csa_1G571830 -> Mixed, incl. Plant lipid transfer protein / seed storage protein / trypsin-alpha amylase inhibitor domain family, and Plant protein of unknown function
Csa_7G068560, Csa_7G219790, Csa_7G018830, Csa_7G019860, Csa_7G354020, Csa_6G404200, Csa_6G127980, Csa_6G484570, Csa_6G516620, Csa_5G152250, Csa_5G161340, Csa_5G027440, Csa_5G515050, Csa_6G523330, Csa_5G604940, Csa_5G152260, Csa_5G161850, Csa_5G636480, Csa_4G083640, Csa_4G114210, Csa_4G119770, Csa_4G141210, Csa_4G049110, Csa_4G146240, Csa_4G293220, Csa_4G141240, Csa_3G077700, Csa_3G368690, Csa_3G851880, Csa_2G000850, Csa_2G027460, Csa_2G028500, Csa_3G875440, Csa_2G070300, Csa_2G034740, Csa_2G429050, Csa_2G379990, Csa_2G380630, Csa_2G381700, Csa_2G381890, Csa_1G032990, Csa_1G014510, Csa_1G005570, Csa_1G071250, Csa_1G637440, Csa_1G538200, Csa_1G571830 -> Mostly uncharacterized, incl. Plant lipid transfer protein / seed storage protein / trypsin-alpha amylase inhibitor domain family, and Plant protein of unknown function
Csa_7G068560, Csa_7G219790, Csa_7G018830, Csa_7G019860, Csa_7G354020, Csa_6G404200, Csa_6G127980, Csa_6G484570, Csa_6G516620, Csa_5G152250, Csa_5G161340, Csa_5G027440, Csa_5G515050, Csa_6G523330, Csa_5G604940, Csa_5G161850, Csa_5G636480, Csa_4G083640, Csa_4G114210, Csa_4G119770, Csa_4G141210, Csa_4G049110, Csa_4G146240, Csa_4G293220, Csa_4G141240, Csa_3G077700, Csa_2G000850, Csa_2G028500, Csa_3G875440, Csa_2G070300, Csa_2G034740, Csa_2G429050, Csa_2G379990, Csa_2G380630, Csa_2G381890, Csa_1G032990, Csa_1G014510, Csa_1G071250, Csa_1G637440, Csa_1G538200, Csa_1G571830 -> Mostly uncharacterized, incl. Non-specific lipid-transfer protein type 2, and Hydrophobic seed protein domain
Csa_7G068560, Csa_7G019860, Csa_7G354020, Csa_6G127980, Csa_6G484570, Csa_6G516620, Csa_5G152250, Csa_5G027440, Csa_5G515050, Csa_6G523330, Csa_5G604940, Csa_5G161850, Csa_5G636480, Csa_4G114210, Csa_4G141210, Csa_4G049110, Csa_4G146240, Csa_4G141240, Csa_3G077700, Csa_2G000850, Csa_2G034740, Csa_2G429050, Csa_2G381890, Csa_1G032990, Csa_1G014510, Csa_1G071250, Csa_1G571830 -> Mostly uncharacterized, incl. Non-specific lipid-transfer protein type 2, and Hydrophobic seed protein domain
